# Insulin resistance - Antechinus flavipes (yellow-footed antechinus)
KEGG pathway afz04931
Organism: Antechinus flavipes (yellow-footed antechinus) (Eukaryotes > Animals > Mammals > other Metatheria)
Derived from the reference map by orthology, which does not show that the pathway is active here.
Class: Human Diseases > Endocrine and metabolic disease

Insulin resistance is a condition where cells become resistant to the effects of insulin. It is often found in people with health disorders, including obesity, type 2 diabetes mellitus, non-alcoholic fatty liver disease, and cardiovascular diseases. In this diagram multiple mechanisms underlying insulin resistance are shown: (a) increased phosphorylation of IRS (insulin receptor substrate) protein through serine/threonine kinases, such as JNK1 and IKKB, and protein kinase C, (b) increased IRS-1 proteasome degradation via mTOR signaling pathway, (c) decreased activation of signaling molecules including PI3K and AKT, (d) increase in activity of phosphatases including PTPs, PTEN, and PP2A. Regulatory actions such as oxidative stress, mitochondrial dysfunction, accumulation of intracellular lipid derivatives (diacylglycrol and ceramides), and inflammation (via IL-6 and TNFA) contribute to these mechanisms. Consequently, insulin resistance causes reduced GLUT4 translocation, resulting in glucose takeup and glycogen synthesis in skeletal muscle as well as increased hepatic gluconeogenesis and decreased glycogen synthesis in liver. At the bottom of the diagram, interplay between O-GlcNAcylation and serine/threonine phosphorylation is shown. Studies suggested that elevated O-GlcNAc level was correlated to high glucose-induced insulin resistance. Donor UDP-GlcNAc is induced through hexosamine biosynthesis pathway and added to proteins by O-GlcNAc transferase. Elevation of O-GlcNAc modification alters phosphorylation and function of key insulin signaling proteins including IRS-1, PI3K, PDK1, Akt and other transcription factor and cofactors, resulting in the attenuation of insulin signaling cascade.

Interactions and regulation (reference wiring, genes placed by orthology):
PTPN1 group (PTPN1, PTPN11, PTPRF, 127556035 [PTPN11]) inhibits INSR.
PTPN1 group inhibits IRS1 by dephosphorylation.
INSR activates IRS1 by phosphorylation.
IRS1 activates PIK3CA group (PIK3CA, PIK3CB, PIK3CD, PIK3R2, PIK3R1, PIK3R3).
PIK3CA group activates PRKCZ.
INS indirectly activates RPS6KA6 group (RPS6KA6, RPS6KA3, RPS6KA1, RPS6KA2).
INS activates INSR.
RPS6KA6 group activates PPP1CA group (PPP1CA, PPP1CC, PPP1CB, PPP1R3B, PPP1R3D, PPP1R3E, PPP1R3C, PPP1R3A) by phosphorylation.
PPP1CA group activates GYS1/GYS2 by dephosphorylation.
GYS1/GYS2 activates Starch.
STAT3 induces expression of SOCS3.
SOCS3 indirectly inhibits IRS1.
PRKCB inhibits INSR by phosphorylation.
MTOR activates RPS6KB2/RPS6KB1 by phosphorylation.
RPS6KB2/RPS6KB1 inhibits IRS1 by phosphorylation.
GSK3B inhibits GYS1/GYS2 by phosphorylation.
TRIB3 inhibits AKT1/AKT2/AKT3.
PRKAA1 group (PRKAA1, PRKAA2, PRKAB1, PRKAB2, PRKAG1, PRKAG3, PRKAG2) inhibits ACACB by phosphorylation.
Malonyl-CoA inhibits CPT1B.
SOCS3 acts indirectly on SREBF1.
SOCS3 inhibits IRS1 and IRS4/IRS2.
SREBF1 indirectly inhibits IRS4/IRS2.
IRS4/IRS2 activates PIK3CA group.
IRS1 activates PIK3CA group.
N-Acylsphingosine activates PRKCQ/PRKCB/PRKCD and PTPA.
PRKCQ/PRKCB/PRKCD inhibits IRS1 by phosphorylation.
PTPA inhibits AKT1/AKT2/AKT3 by dephosphorylation.
INS indirectly activates NR1H3/NR1H2 and SREBF1.
INSR activates IRS4/IRS2 by phosphorylation.
NR1H3/NR1H2 indirectly activates SREBF1.
SREBF1 induces expression of ACACB.
PPP1CA group indirectly inhibits PYGM/PYGB/127549785 [PYG] by dephosphorylation.
PYGM/PYGB/127549785 [PYG] indirectly activates D-Glucose.
D-Fructose acts indirectly on PPARGC1B.
D-Fructose indirectly activates MLXIP/MLXIPL/MLX.
PPARGC1B activates SREBF1 and MLXIP/MLXIPL/MLX.
MLXIP/MLXIPL/MLX induces expression of ACACB.
D-Glucose acts indirectly on PTPA.
PTPA activates MLXIP/MLXIPL/MLX by dephosphorylation.
PPARGC1A activates PPARA.
PPARA activates TRIB3.
FOXO1 induces expression of PCK1/PCK2 and G6PC2/G6PC1/G6PC3.
G6PC2/G6PC1/G6PC3 indirectly activates D-Glucose.
PCK1/PCK2 indirectly activates D-Glucose.
Malonyl-CoA inhibits CPT1A.
Diacylglycerol activates PRKCE and IKBKB.
PRKCE activates MAPK10/MAPK9/MAPK8.
PRKCE inhibits INSR by phosphorylation.
MAPK10/MAPK9/MAPK8 inhibits IRS4/IRS2 by phosphorylation.
INSR activates OGT by phosphorylation.
IRS1 activates PIK3CA group by phosphorylation.
PIK3CA group activates Phosphatidylinositol-3,4,5-trisphosphate.
Phosphatidylinositol-3,4,5-trisphosphate activates PDPK1/127563028 [PDPK1].
PDPK1/127563028 [PDPK1] activates AKT1/AKT2/AKT3 by phosphorylation.
AKT1/AKT2/AKT3 activates NOS3 by phosphorylation.
AKT1/AKT2/AKT3 inhibits GSK3B and FOXO1 by phosphorylation.
NOS3 activates Nitric oxide.
GYS1/GYS2 glycosylates OGT.
GYS1/GYS2 activates (Gal)3 (GlcNAc)4 (Man)3.
OGT inhibits IRS1, PIK3CA group, PDPK1/127563028 [PDPK1] and AKT1/AKT2/AKT3 by glycosylation.
OGT glycosylates NOS3, GSK3B, NR1H3/NR1H2 and MLXIP/MLXIPL/MLX.
PTEN inhibits Phosphatidylinositol-3,4,5-trisphosphate by dephosphorylation.
OGA indirectly inhibits OGT.
Nitric oxide inhibits IRS1.
TNF activates TNFRSF1A.
TNFRSF1A indirectly activates MAPK10/MAPK9/MAPK8 and IKBKB.
IKBKB phosphorylates NFKBIA.
IKBKB inhibits IRS1 by phosphorylation.
NFKBIA dissociates from NFKB1/RELA.
NFKB1/RELA indirectly activates NOS3.
NFKB1/RELA induces expression of TNF.
NOS3 indirectly activates Nitric oxide.
MAPK10/MAPK9/MAPK8 inhibits IRS1 by phosphorylation.
IKBKB inhibits IRS4/IRS2 by phosphorylation.
OGT glycosylates CRTC2 and FOXO1.
CRTC2 activates CREB1 group (CREB1, CREB3L2, CREB3L1, CREB3, CREB3L3, CREB3L4, CREB5).
CREB1 group indirectly activates PPARGC1A.
PPARGC1A activates OGT.

Genes:
PRKAG1 (127538054): 5'-AMP-activated protein kinase, regulatory gamma subunit [K07200]
PRKCQ (127538061): protein kinase C theta type [K18052; EC 2.7.11.13]
CREB3L2 (127538146): cyclic AMP-responsive element-binding protein 3-like protein 2 [K09048]
CPT1B (127538809): carnitine O-palmitoyltransferase 1, muscle isoform [K19523; EC 2.3.1.21]
TNFRSF1A (127538963): tumor necrosis factor receptor superfamily member 1A [K03158]
PPARA (127538966): peroxisome proliferator-activated receptor alpha [K07294]
CREB5 (127539046): cyclic AMP-responsive element-binding protein 5 isoform X1 [K09047]
PPARGC1A (127539643): alpha peroxisome proliferator-activated receptor gamma coactivator 1-alpha [K07202]
PPP1R3B (127539664): protein phosphatase 1 regulatory subunit 3A/B/C/D/E [K07189]
CREB3L1 (127539809): cyclic AMP-responsive element-binding protein 3-like protein 1 [K09048]
PYGM (127540082): glycogen phosphorylase [K00688; EC 2.4.1.1]
CPT1A (127540255): carnitine O-palmitoyltransferase 1, liver isoform [K08765; EC 2.3.1.21]
CREB3 (127540403): cyclic AMP-responsive element-binding protein 3 [K09048]
INS (127540738): insulin [K04526]
RELA (127540746): transcription factor p65 isoform X1 [K04735]
NR1H3 (127540913): oxysterols receptor LXR-alpha isoform X1 [K08536]
NFKB1 (127541094): nuclear factor NF-kappa-B p105 subunit isoform X1 [K02580]
RPS6KB2 (127541288): ribosomal protein S6 kinase beta-2 isoform X1 [K04688; EC 2.7.11.1]
PPP1CA (127541293): serine/threonine-protein phosphatase PP1 catalytic subunit [K06269; EC 3.1.3.16]
PRKCB (127541963): protein kinase C beta type isoform X1 [K19662; EC 2.7.11.13]
MAPK10 (127542137): mitogen-activated protein kinase 10 isoform X1 [K04440; EC 2.7.11.24]
IRS4 (127542628): insulin receptor substrate 2 [K07187]
OGT (127542687): UDP-N-acetylglucosamine--peptide N-acetylglucosaminyltransferase 110 kDa subunit [K09667; EC 2.4.1.255]
PDPK1 (127542756): 3-phosphoinositide-dependent protein kinase 1 isoform X1 [K06276; EC 2.7.11.1]
RPS6KA6 (127543067): ribosomal protein S6 kinase alpha-6 isoform X1 [K04373; EC 2.7.11.1]
SLC27A1 (127544667): solute carrier family 27 (fatty acid transporter), member 1/4 [K08745; EC 6.2.1.-]
CREB3L3 (127544947): cyclic AMP-responsive element-binding protein 3-like protein 3 isoform X1 [K09048]
PIK3R2 (127545225): phosphatidylinositol 3-kinase regulatory subunit beta [K02649]
INSR (127545340): insulin receptor isoform X1 [K04527; EC 2.7.10.1]
MLXIP (127545430): MLX-interacting protein [K09113]
PPP1CC (127545469): serine/threonine-protein phosphatase PP1 catalytic subunit [K06269; EC 3.1.3.16]
PTPN11 (127545492): tyrosine-protein phosphatase non-receptor type 11 [K07293; EC 3.1.3.48]
PRKAB1 (127545541): 5'-AMP-activated protein kinase, regulatory beta subunit [K07199]
ACACB (127545590): acetyl-CoA carboxylase / biotin carboxylase 2 [K01946; EC 6.4.1.2, 6.3.4.14, 2.1.3.15]
PPARGC1B (127546739): peroxisome proliferator-activated receptor gamma coactivator 1-beta [K17962]
PRKCE (127548045): protein kinase C epsilon type isoform X1 [K18050; EC 2.7.11.13]
GFPT1 (127548177): glutamine---fructose-6-phosphate transaminase (isomerizing) [K00820; EC 2.6.1.16]
IKBKB (127548272): inhibitor of nuclear factor kappa-B kinase subunit beta [K07209; EC 2.7.11.10]
PYGB (127548413): glycogen phosphorylase [K00688; EC 2.4.1.1]
PPP1CB (127548703): serine/threonine-protein phosphatase PP1 catalytic subunit [K06269; EC 3.1.3.16]
PTPN1 (127548913): tyrosine-protein phosphatase non-receptor type 1 [K05696; EC 3.1.3.48]
PCK1 (127548953): phosphoenolpyruvate carboxykinase (GTP) [K01596; EC 4.1.1.32]
PPP1R3D (127548980): protein phosphatase 1 regulatory subunit 3A/B/C/D/E [K07189]
NFKBIA (127549751): NF-kappa-B inhibitor alpha [K04734]
127549785: glycogen phosphorylase [K00688; EC 2.4.1.1]
AKT1 (127549861): RAC-alpha serine/threonine-protein kinase [K04456; EC 2.7.11.1]
GFPT2 (127550305): glutamine---fructose-6-phosphate transaminase (isomerizing) [K00820; EC 2.6.1.16]
MAPK9 (127550306): mitogen-activated protein kinase 9 isoform X1 [K04440; EC 2.7.11.24]
TRIB3 (127550476): tribbles homolog 3 isoform X1 [K19518]
SLC27A4 (127550851): solute carrier family 27 (fatty acid transporter), member 1/4 [K08745; EC 6.2.1.-]
PTPA (127550880): serine/threonine-protein phosphatase 2A activator [K17605]
PPP1R3E (127551054): protein phosphatase 1 regulatory subunit 3A/B/C/D/E [K07189]
PCK2 (127551073): phosphoenolpyruvate carboxykinase (GTP) [K01596; EC 4.1.1.32]
SLC27A2 (127551139): solute carrier family 27 (fatty acid transporter), member 2 [K08746; EC 6.2.1.-, 6.2.1.3]
OGA (127551504): protein O-GlcNAcase / histone acetyltransferase [K15719; EC 3.2.1.169, 2.3.1.48]
PPP1R3C (127551690): protein phosphatase 1 regulatory subunit 3A/B/C/D/E [K07189]
MAPK8 (127551815): mitogen-activated protein kinase 8 isoform X1 [K04440; EC 2.7.11.24]
PTEN (127552159): phosphatidylinositol-3,4,5-trisphosphate 3-phosphatase and dual-specificity protein phosphatase PTEN [K01110; EC 3.1.3.16, 3.1.3.48, 3.1.3.67]
SLC2A2 (127552868): MFS transporter, SP family, solute carrier family 2 (facilitated glucose transporter), member 2 [K07593]
PIK3CA (127552891): phosphatidylinositol 4,5-bisphosphate 3-kinase catalytic subunit alpha isoform isoform X1 [K00922; EC 2.7.1.153]
IRS1 (127553038): insulin receptor substrate 1 [K16172]
PRKAG3 (127553096): 5'-AMP-activated protein kinase, regulatory gamma subunit [K07200]
CREB1 (127553178): cyclic AMP-responsive element-binding protein 1 isoform X1 [K05870]
TBC1D4 (127553314): TBC1 domain family member 4 isoform X1 [K17902]
IRS2 (127553464): insulin receptor substrate 2 [K07187]
PRKCD (127553769): protein kinase C delta type [K06068; EC 2.7.11.13]
RPS6KA3 (127553977): ribosomal protein S6 kinase alpha-3 isoform X1 [K04373; EC 2.7.11.1]
GSK3B (127554112): glycogen synthase kinase-3 beta isoform X1 [K03083; EC 2.7.11.26]
PIK3CB (127554245): phosphatidylinositol 4,5-bisphosphate 3-kinase catalytic subunit beta isoform [K00922; EC 2.7.1.153]
FOXO1 (127555224): forkhead box protein O1 [K07201]
SLC2A1 (127555557): MFS transporter, SP family, solute carrier family 2 (facilitated glucose transporter), member 1 [K07299]
RPS6KA1 (127555638): ribosomal protein S6 kinase alpha-1 isoform X1 [K04373; EC 2.7.11.1]
MTOR (127555875): serine/threonine-protein kinase mTOR [K07203; EC 2.7.11.1]
PIK3CD (127555896): phosphatidylinositol 4,5-bisphosphate 3-kinase catalytic subunit delta isoform [K00922; EC 2.7.1.153]
PRKCZ (127555989): protein kinase C zeta type isoform X1 [K18952; EC 2.7.11.13]
127556035: tyrosine-protein phosphatase non-receptor type 11 [K07293; EC 3.1.3.48]
AKT2 (127556193): RAC-beta serine/threonine-protein kinase [K04456; EC 2.7.11.1]
GYS1 (127556548): glycogen [starch] synthase, muscle [K00693; EC 2.4.1.11]
SLC27A5 (127556609): solute carrier family 27 (fatty acid transporter), member 5 [K08748; EC 6.2.1.7]
PRKAA1 (127556825): 5'-AMP-activated protein kinase catalytic subunit alpha-1 [K07198; EC 2.7.11.31]
NR1H2 (127556843): oxysterols receptor LXR-beta [K08535]
G6PC2 (127558014): glucose-6-phosphatase [K01084; EC 3.1.3.9]
PIK3R1 (127558297): phosphatidylinositol 3-kinase regulatory subunit alpha isoform X1 [K02649]
MLXIPL (127558677): carbohydrate-responsive element-binding protein isoform X1 [K09113]
TNF (127559172): tumor necrosis factor superfamily, member 2 [K03156]
PRKAB2 (127559188): 5'-AMP-activated protein kinase, regulatory beta subunit [K07199]
AKT3 (127559596): RAC-gamma serine/threonine-protein kinase isoform X1 [K04456; EC 2.7.11.1]
AGT (127559679): angiotensinogen [K09821]
CREB3L4 (127559872): cyclic AMP-responsive element-binding protein 3-like protein 4 [K09048]
CRTC2 (127559878): CREB-regulated transcription coactivator 2 [K16333]
SLC27A3 (127559884): solute carrier family 27 (fatty acid transporter), member 3 [K08772; EC 6.2.1.-]
RPS6KB1 (127559954): ribosomal protein S6 kinase beta-1 isoform X1 [K04688; EC 2.7.11.1]
G6PC1 (127560091): glucose-6-phosphatase [K01084; EC 3.1.3.9]
MLX (127560114): max-like protein X [K09113]
STAT3 (127560120): signal transducer and activator of transcription 3 isoform X1 [K04692]
G6PC3 (127560332): glucose-6-phosphatase [K01084; EC 3.1.3.9]
SOCS3 (127560696): suppressor of cytokine signaling 3 [K04696]
SLC2A4 (127560904): MFS transporter, SP family, solute carrier family 2 (facilitated glucose transporter), member 4 [K07191]
SREBF1 (127562168): sterol regulatory element-binding protein 1 isoform X1 [K07197]
RPS6KA2 (127562411): ribosomal protein S6 kinase alpha-2 isoform X1 [K04373; EC 2.7.11.1]
127563028: LOW QUALITY PROTEIN: 3-phosphoinositide-dependent protein kinase 1-like [K06276; EC 2.7.11.1]
PRKAA2 (127563258): 5'-AMP-activated protein kinase catalytic subunit alpha-2 [K07198; EC 2.7.11.31]
PIK3R3 (127563398): phosphatidylinositol 3-kinase regulatory subunit gamma isoform X1 [K02649]
PTPRF (127563454): receptor-type tyrosine-protein phosphatase F [K05695; EC 3.1.3.48]
PPP1R3A (127564108): protein phosphatase 1 regulatory subunit 3A/B/C/D/E [K07189]
NOS3 (127564122): nitric-oxide synthase, endothelial [K13242; EC 1.14.13.39]
PRKAG2 (127564149): 5'-AMP-activated protein kinase, regulatory gamma subunit [K07200]
CD36 (127564273): platelet glycoprotein 4 [K06259]
GYS2 (127564537): glycogen [starch] synthase, liver [K00693; EC 2.4.1.11]

Compounds on the reference map, across all species:
Pyruvate; Acetyl-CoA; D-Glucose; UDP-N-acetyl-alpha-D-glucosamine; Malonyl-CoA; D-Fructose 6-phosphate; D-Glucose 6-phosphate; D-Fructose; Fatty acid; Diacylglycerol; N-Acylsphingosine; D-Glucosamine 6-phosphate; Starch; Triacylglycerol; Nitric oxide; O-Acetylcarnitine; Long-chain acyl-CoA; Phosphatidylinositol-3,4,5-trisphosphate; alpha-D-Glucosamine 1-phosphate; (Gal)3 (GlcNAc)4 (Man)3

Related pathways:
Glycolysis / Gluconeogenesis; Fatty acid biosynthesis; Other types of O-glycan biosynthesis; Amino sugar and nucleotide sugar metabolism; mTOR signaling pathway; PI3K-Akt signaling pathway; TNF signaling pathway; Insulin signaling pathway
